Peptidoglycan recycling in Allobogoriella caseilytica

Class: Cell wall biogenesis. Proteins placed by automatic annotation (unreviewed entries).

Member: anhydro-N-acetylmuramic acid kinase (EC 2.7.1.170). Genes: anmK (EDD31_1472, A0A3N2BCX5)
  1,6-anhydro-N-acetyl-beta-muramate + ATP + H2O = N-acetyl-D-muramate 6-phosphate + ADP + H(+) [RHEA:24952]
